anthocyanidin sophoroside metabolism

Organism: Daucus carota subsp. Sativus
Source: CarrotCyc enzyme list, placed on PMN pathways by enzyme name (computationally predicted pathway/genome database)

Identifier: PWY-5286
Pathway class: Anthocyanin Biosynthesis; Metabolic Clusters
Linked pathways: delphinidin-3-O-β-D-glucoside -> anthocyanin biosynthesis (delphinidin 3-O-glucoside)
Expected taxonomic range: Magnoliopsida
Expected taxonomic range: Magnoliopsida
References: PMID 11557083, 15577190, 1367882, 7763602, 16045946, 7492373, 8722091, 12031427, 15842621, 11308352, 10227139, 11515552, 11421075, 14581624

Summary (from the reference record of this pathway):
General background: Diverse structures of anthocyanins significantly contribute to flower color, an important floricultural trait in ornamental plants. The 3-O-glucosylated anthocyanins represent the first stable molecules which are further decorated through glycosylation, acylation and methylation involved in fine adjustment and color variation and stabilization. Antocyanidins often occur as sophoroside, i.e. a diglucoside that consists of glucose attached to the 2''-O-position of the 3-O-glucose moiety of anthocyanidins. Such sophoroside, frequently acylated and methylated, are widely found in such plant families as Lamiacea [PMID 11557083], Convolvulaceae [PMID 15577190] [PMID 1367882] [PMID 7763602] [PMID 7492373] [PMID 16045946] and Ranunculacea [PMID 8722091] [PMID 12031427]. The anthocyanidin that confers the bright blue color to Ipomoea nil (a member of the Convolvulacea) is a sophoroside that forms a complex with several caffeoyl residues, known as Heavenly Blue Antocyanin (HBA). Reddish-brown flowers of dusky mutants of Ipomoea nil contain Wedding Bells Anthocyanin (WBA) representing the most favorite flower hue for Japanese floriculturists [PMID 15842621]. Anthocyanidin sophoroside and their derivatives have been demonstrated to exhibit a strong inhibition of maltase when subjected to an α-glucosidase (AGH) inhibitory assay. Acylation of the anthocyanidin sophoroside increased the inhibitory action substantially [PMID 11308352]. Acylation as a promoting agent has also been shown for the antimutagenicity effect against Salmonella typhimurium TA 98 caused by anthocyanidin sophoroside [PMID 10227139] [PMID 11515552]. Although anthocyanidin sophoroside and derivatives are induced by UV-B (290-320 nm) and act as protectants UV-A irradiation (320-400 nm) produces a down regulation of those anthocyanins implying complex interactions between UVA and UVB responses that remain to be addressed [PMID 11421075]. About the pathway: The crucial step in the formation of anthocyanidin sophoroside as precursors for HBA and WBA in Ipomoea is catalyzed by the anthocyanidin 3-O-glucoside 2-O''-glucosyltransferase (3GGT). The enzyme adds glucose to anthocyanidin 3-glucosides at the 2''-O-position of the glucose moiety forming the corresponding sophorosides. Although the enzyme accepts all three major anthocyanidin 3-O-glucoside, anthocyanidin 3,5-diglucoside are not suitable substrates for the 3GGT [PMID 15842621]. The reddish-brown hue of the flowers (WBA) in mutants of Ipomoea is based on pelargonidin- based anthocyanins whereas the blue flower color (HBA) in this plant has been synthesized from cyanidin-based anthocyanins. It has been found that all the mutants are deficient in a gene that encodes flavonoid 3'-hydroxylase (compare leucopelargonidin and leucocyanidin biosynthesis), involved in the earlier steps towards the biosynthesis of anthocyanins [PMID 14581624].

Reactions in order:
1. UDP-α-D-glucose + cyanidin-3-O-β-D-glucoside => cyanidin 3-O-sophoroside + UDP (EC 2.4.1; RXN-8176)
   enzyme: anthocyanidin 3-O-glucoside 2''-O-glucosyltransferase, encoded by DCAR_021269, DCAR_028036
2. UDP-α-D-glucose + pelargonidin-3-O-β-D-glucoside => pelargonidin 3-O-sophoroside + UDP + H+ (EC 2.4.1.-; RXN-8177)
   enzyme: anthocyanidin 3-O-glucoside 2''-O-glucosyltransferase, encoded by DCAR_021269, DCAR_028036
3. UDP-α-D-glucose + delphinidin-3-O-β-D-glucoside => delphinidin 3-O-sophoroside + UDP (EC 2.4.1.-; RXN-8178)
   enzyme: anthocyanidin 3-O-glucoside 2''-O-glucosyltransferase, encoded by DCAR_021269, DCAR_028036

Genes (2): DCAR_021269, DCAR_028036
